N(7)-methylguanine-tRNA biosynthesis in Acinetobacter pittii PHEA-2

Class: tRNA modification. Proteins placed by automatic annotation (unreviewed entries).

Member: tRNA (guanine(46)-N(7))-methyltransferase (EC 2.1.1.33). Genes: trmB (BDGL_000449, F0KI97)
  guanosine(46) in tRNA + S-adenosyl-L-methionine = N(7)-methylguanosine(46) in tRNA + S-adenosyl-L-homocysteine [RHEA:42708]
